Pathway: Novobiocin biosynthesis - Baekduia sp. Peel2402
KEGG pathway baek00401
Organism: Baekduia sp. Peel2402
Projected from a reference pathway through KEGG orthologs, so not all of it need apply to this organism.
Only part of this genome's gene assignments is listed here.
Class: Metabolism > Biosynthesis of other secondary metabolites

Reactions
- L-Tyrosine <=> 3-(4-Hydroxyphenyl)pyruvate. L-Tyrosine + 2-Oxoglutarate <=> 3-(4-Hydroxyphenyl)pyruvate + L-Glutamate (R00734, EC 2.6.1.9). Catalysed by histidinol-phosphate aminotransferase: hisC (ACT01A_04745).
